Beta-ketoadipate pathway in Amycolatopsis dendrobii

Class: Aromatic compound metabolism. Proteins placed by automatic annotation (unreviewed entries).

Sub-pathway: 5-oxo-4,5-dihydro-2-furylacetate from catechol
Step 3 of 3: muconolactone Delta-isomerase (EC 5.3.3.4). Genes: catC (H4281_24595, A0A7W3ZCY8)
  (S)-muconolactone = (4,5-dihydro-5-oxofuran-2-yl)-acetate [RHEA:12348]
